Ubiquinone and other terpenoid-quinone biosynthesis - Caballeronia cordobensis
KEGG pathway bue00130
Organism: Caballeronia cordobensis (Prokaryotes > Bacteria > Betaproteobacteria > Caballeronia)
Genes are placed on KEGG's reference pathway by orthology. The organism may not use every step.
Class: Metabolism > Metabolism of cofactors and vitamins

[Ubiquinone biosynthesis, prokaryotes, chorismate (+ polyprenyl-PP) => ubiquinol (module M00117, complete in this genome)]
(1) Chorismate <=> 4-Hydroxybenzoate. 4-Hydroxybenzoate + Pyruvate <=> Chorismate (R01302, EC 4.1.3.40). Catalysed by chorismate lyase: ubiC (BRPE67_ACDS07880); chorismate lyase / 3-hydroxybenzoate synthase: BRPE67_CCDS01610.
(2) 4-Hydroxybenzoate + all-trans-Polyprenyl diphosphate => 4-Hydroxy-3-polyprenylbenzoate. all-trans-Polyprenyl diphosphate + 4-Hydroxybenzoate <=> 4-Hydroxy-3-polyprenylbenzoate + Diphosphate (R05000, EC 2.5.1.39). Catalysed by 4-hydroxybenzoate polyprenyltransferase: ubiA (BRPE67_ACDS03590).
(3) 4-Hydroxy-3-polyprenylbenzoate => 2-Polyprenylphenol. 2-Polyprenylphenol + CO2 <=> 4-Hydroxy-3-polyprenylbenzoate (R04985, EC 4.1.1.98). Catalysed by 4-hydroxy-3-polyprenylbenzoate decarboxylase: BRPE67_ACDS06990; flavin prenyltransferase: BRPE67_DCDS06930, BRPE67_CCDS13140, BRPE67_CCDS09100, BRPE67_ACDS24140.
(4) 2-Polyprenylphenol => 2-Polyprenyl-6-hydroxyphenol. 2-Polyprenylphenol + NADPH + H+ + Oxygen <=> 2-Polyprenyl-6-hydroxyphenol + NADP+ + H2O (R08768, EC 1.14.13.240). Catalysed by 2-polyprenylphenol 6-hydroxylase: BRPE67_ACDS24000.
(5) 2-Polyprenyl-6-hydroxyphenol => 2-Polyprenyl-6-methoxyphenol. 2-Polyprenyl-6-hydroxyphenol + S-Adenosyl-L-methionine <=> 2-Polyprenyl-6-methoxyphenol + S-Adenosyl-L-homocysteine (R08769, EC 2.1.1.222). Catalysed by 2-polyprenyl-6-hydroxyphenyl methylase / 3-demethylubiquinone-9 3-methyltransferase: ubiG (BRPE67_ACDS20580).
(6) 2-Polyprenyl-6-methoxyphenol => 2-Methoxy-6-all-trans-polyprenyl-1,4-benzoquinol. 2-Polyprenyl-6-methoxyphenol + Oxygen <=> 2-Methoxy-6-all-trans-polyprenyl-1,4-benzoquinol + H2O (R12658, EC 1.14.13.-). Catalysed by 2-octaprenyl-6-methoxyphenol hydroxylase: BRPE67_ACDS03310.
(7) 2-Methoxy-6-all-trans-polyprenyl-1,4-benzoquinol => 5-Methoxy-2-methyl-3-(all-trans-polyprenyl)benzene-1,4-diol. S-Adenosyl-L-methionine + 2-Methoxy-6-all-trans-polyprenyl-1,4-benzoquinol <=> S-Adenosyl-L-homocysteine + 5-Methoxy-2-methyl-3-(all-trans-polyprenyl)benzene-1,4-diol (R09737, EC 2.1.1.201). Catalysed by demethylmenaquinone methyltransferase / 2-methoxy-6-polyprenyl-1,4-benzoquinol methylase: BRPE67_DCDS06150, ubiE (BRPE67_ACDS02860).
(8) 5-Methoxy-2-methyl-3-(all-trans-polyprenyl)benzene-1,4-diol => 3-Demethylubiquinol. 5-Methoxy-2-methyl-3-(all-trans-polyprenyl)benzene-1,4-diol + Reduced acceptor + Oxygen <=> 3-Demethylubiquinol + Acceptor + H2O (R12067, EC 1.14.99.60). Catalysed by 3-demethoxyubiquinol 3-hydroxylase: coq7 (BRPE67_ACDS23750).
(9) 3-Demethylubiquinol => Ubiquinol. S-Adenosyl-L-methionine + 3-Demethylubiquinol <=> S-Adenosyl-L-homocysteine + Ubiquinol (R12657, EC 2.1.1.64). Catalysed by 2-polyprenyl-6-hydroxyphenyl methylase / 3-demethylubiquinone-9 3-methyltransferase: ubiG.

[Further reactions]
Demethylmenaquinol => Menaquinol. Demethylmenaquinol + S-Adenosyl-L-methionine <=> Menaquinol + S-Adenosyl-L-homocysteine (R09736, EC 2.1.1.163). Catalysed by demethylmenaquinone methyltransferase / 2-methoxy-6-polyprenyl-1,4-benzoquinol methylase: BRPE67_DCDS06150, ubiE.
Phylloquinone => Phylloquinol. Phylloquinone + NADH + H+ <=> Phylloquinol + NAD+ (R03816, EC 1.6.5.2). Catalysed by NAD(P)H dehydrogenase (quinone): BRPE67_CCDS11880, BRPE67_DCDS10930, BRPE67_CCDS11740; NAD(P)H dehydrogenase (quinone): BRPE67_ACDS10140, BRPE67_ACDS25660; NAD(P)H dehydrogenase (quinone): nmrA (BRPE67_CCDS05140).
Links 2-Polyprenyl-3-methyl-6-methoxy-1,4-benzoquinone and 2-Polyprenyl-3-methyl-5-hydroxy-6-methoxy-1,4-benzoquinone. 2-Polyprenyl-3-methyl-6-methoxy-1,4-benzoquinone + Reduced acceptor + Oxygen <=> 2-Polyprenyl-3-methyl-5-hydroxy-6-methoxy-1,4-benzoquinone + Acceptor + H2O (R08775, EC 1.14.13.-). Catalysed by 3-demethoxyubiquinol 3-hydroxylase: coq7.
Menaquinone => Menaquinol. Menaquinone + H+ + NADH <=> Menaquinol + NAD+ (R02964, EC 1.6.5.2). Catalysed by NAD(P)H dehydrogenase (quinone): BRPE67_CCDS11880, BRPE67_DCDS10930, BRPE67_CCDS11740; NAD(P)H dehydrogenase (quinone): BRPE67_ACDS10140, BRPE67_ACDS25660; NAD(P)H dehydrogenase (quinone): nmrA.
3-(4-Hydroxyphenyl)pyruvate => Homogentisate. 3-(4-Hydroxyphenyl)pyruvate + Oxygen <=> Homogentisate + CO2 (R02521, EC 1.13.11.27). Catalysed by 4-hydroxyphenylpyruvate dioxygenase: BRPE67_BCDS07710, BRPE67_ACDS25570.
4-Hydroxybenzoyl-CoA => 4-Hydroxybenzoate. 4-Hydroxybenzoyl-CoA + H2O <=> 4-Hydroxybenzoate + CoA (R01301, EC 3.1.2.23). Catalysed by 4-hydroxybenzoyl-CoA thioesterase: BRPE67_DCDS02310, BRPE67_DCDS03830, BRPE67_ACDS14030.
2-Polyprenyl-6-methoxyphenol + Oxygen <=> 2-Polyprenyl-6-methoxy-1,4-benzoquinone + H2O (R08773, EC 1.14.13.-). Catalysed by 2-octaprenyl-6-methoxyphenol hydroxylase: BRPE67_ACDS03310.
2-Polyprenyl-6-methoxy-1,4-benzoquinone + S-Adenosyl-L-methionine <=> 2-Polyprenyl-3-methyl-6-methoxy-1,4-benzoquinone + S-Adenosyl-L-homocysteine (R08774). Catalysed by demethylmenaquinone methyltransferase / 2-methoxy-6-polyprenyl-1,4-benzoquinol methylase: BRPE67_DCDS06150, ubiE.

[Modules complete in this genome]
Ubiquinone biosynthesis, prokaryotes, chorismate (+ polyprenyl-PP) => ubiquinol (M00117)
